Clusters of the STRING functional association network
Organism: Hyaloperonospora arabidopsidis Emoy2

Sphingolipid biosynthetic process, and Glycosphingolipid metabolism: M4B2D9_HYAAE, M4B3A7_HYAAE, M4B4H7_HYAAE, M4B7R3_HYAAE, M4B9N4_HYAAE, M4BAN5_HYAAE, M4BEH7_HYAAE, M4BF06_HYAAE, M4BGW7_HYAAE, M4BJA2_HYAAE, M4BJS3_HYAAE, M4BLT0_HYAAE, M4BNJ5_HYAAE, M4BNQ7_HYAAE, M4BP06_HYAAE, M4BQ46_HYAAE, M4BRT5_HYAAE, M4BRT6_HYAAE, M4BWK9_HYAAE, M4BWR9_HYAAE
Sphingolipid biosynthetic process, and Diacylglycerol kinase, catalytic domain: M4B2D9_HYAAE, M4B3A7_HYAAE, M4B7R3_HYAAE, M4B9N4_HYAAE, M4BF06_HYAAE, M4BGW7_HYAAE, M4BJS3_HYAAE, M4BLT0_HYAAE, M4BNJ5_HYAAE, M4BNQ7_HYAAE, M4BP06_HYAAE, M4BRT5_HYAAE, M4BRT6_HYAAE, M4BWK9_HYAAE, M4BWR9_HYAAE
Ceramide biosynthetic process, and Lipid phosphorylation: M4B2D9_HYAAE, M4B9N4_HYAAE, M4BGW7_HYAAE, M4BNJ5_HYAAE, M4BNQ7_HYAAE, M4BP06_HYAAE, M4BRT5_HYAAE, M4BRT6_HYAAE, M4BWK9_HYAAE, M4BWR9_HYAAE
Glycosphingolipid metabolism, and Sphingomyelin synthase-like: M4B2D9_HYAAE, M4BGW7_HYAAE, M4BNQ7_HYAAE, M4BP06_HYAAE, M4BWR9_HYAAE
Sphingolipid biosynthetic process: M4B3A7_HYAAE, M4B7R3_HYAAE, M4BF06_HYAAE, M4BJS3_HYAAE, M4BLT0_HYAAE
Mixed, incl. Mediator complex, subunit Med27, and Mediator complex, subunit Med7/Med21-like: M4B9X7_HYAAE, M4BEM1_HYAAE, M4BKH9_HYAAE, M4BKI0_HYAAE, M4BMB6_HYAAE, MED9
HSF1 activation, and Lysine methyltransferase: M4B2R3_HYAAE, M4B435_HYAAE, M4B687_HYAAE, M4B6P8_HYAAE, M4B6W0_HYAAE, M4B7G5_HYAAE, M4B9E4_HYAAE, M4B9G7_HYAAE, M4B9H8_HYAAE, M4B9H9_HYAAE, M4BA62_HYAAE, M4BAL2_HYAAE, M4BEH6_HYAAE, M4BG01_HYAAE, M4BGT3_HYAAE, M4BJU8_HYAAE, M4BKI9_HYAAE, M4BMP0_HYAAE, M4BMP1_HYAAE, M4BMP2_HYAAE, M4BMR7_HYAAE, M4BQN8_HYAAE, M4BRJ8_HYAAE, M4BRN8_HYAAE, M4BSJ0_HYAAE, M4BT68_HYAAE, M4BTP8_HYAAE, M4BWX7_HYAAE, M4BZ31_HYAAE, M4BZY6_HYAAE, M4C4S8_HYAAE, M4C578_HYAAE, M4C624_HYAAE, M4C6C3_HYAAE, M4C6E6_HYAAE
Attenuation phase, and Inositol phosphate biosynthetic process: M4B435_HYAAE, M4B687_HYAAE, M4B6P8_HYAAE, M4B9E4_HYAAE, M4B9G7_HYAAE, M4B9H8_HYAAE, M4B9H9_HYAAE, M4BA62_HYAAE, M4BAL2_HYAAE, M4BEH6_HYAAE, M4BG01_HYAAE, M4BKI9_HYAAE, M4BMP0_HYAAE, M4BMP1_HYAAE, M4BMP2_HYAAE, M4BMR7_HYAAE, M4BRJ8_HYAAE, M4BT68_HYAAE, M4BTP8_HYAAE, M4BZ31_HYAAE, M4BZY6_HYAAE, M4C578_HYAAE, M4C624_HYAAE, M4C6E6_HYAAE
Attenuation phase, and Inositol phosphate biosynthetic process: M4B435_HYAAE, M4B687_HYAAE, M4B6P8_HYAAE, M4B9E4_HYAAE, M4B9G7_HYAAE, M4B9H9_HYAAE, M4BA62_HYAAE, M4BAL2_HYAAE, M4BKI9_HYAAE, M4BMP0_HYAAE, M4BMP1_HYAAE, M4BMP2_HYAAE, M4BMR7_HYAAE, M4BRJ8_HYAAE, M4BT68_HYAAE, M4BTP8_HYAAE, M4C578_HYAAE, M4C624_HYAAE, M4C6E6_HYAAE
Inositol phosphate biosynthetic process, and Attenuation phase: M4B435_HYAAE, M4B687_HYAAE, M4B6P8_HYAAE, M4B9E4_HYAAE, M4B9H9_HYAAE, M4BA62_HYAAE, M4BAL2_HYAAE, M4BKI9_HYAAE, M4BMP1_HYAAE, M4BMR7_HYAAE, M4BRJ8_HYAAE, M4BT68_HYAAE, M4C624_HYAAE, M4C6E6_HYAAE
Inositol phosphate biosynthetic process, and Histidine phosphatase superfamily, clade-2: M4B687_HYAAE, M4B6P8_HYAAE, M4BA62_HYAAE, M4BAL2_HYAAE, M4BKI9_HYAAE, M4BRJ8_HYAAE
Phytochrome, and Class I peroxidase: M4B435_HYAAE, M4BMP1_HYAAE, M4BMR7_HYAAE, M4BT68_HYAAE, M4C6E6_HYAAE
Mixed, incl. Diguanylate cyclase, and Hyaluronan metabolism: M4B9G7_HYAAE, M4BMP0_HYAAE, M4BMP2_HYAAE, M4BTP8_HYAAE, M4C578_HYAAE
TORC2 signaling, and FATC domain: M4B1V5_HYAAE, M4BDP0_HYAAE, M4BFC1_HYAAE, M4BFU1_HYAAE, M4C4M7_HYAAE
Protein methylation, and Tubulin-tyrosine ligase family: M4B2R3_HYAAE, M4B6W0_HYAAE, M4BGT3_HYAAE, M4BJU8_HYAAE, M4BQN8_HYAAE, M4BRN8_HYAAE, M4BSJ0_HYAAE, M4C4S8_HYAAE
Mixed, incl. Acid phosphatase activity, and Alkaline phosphatase activity: M4B1T7_HYAAE, M4B4A4_HYAAE, M4B6P3_HYAAE, M4B756_HYAAE, M4B892_HYAAE, M4B968_HYAAE, M4BDI1_HYAAE, M4BGL9_HYAAE, M4BGV0_HYAAE, M4BGV1_HYAAE, M4BJT7_HYAAE, M4BK46_HYAAE, M4BKA4_HYAAE, M4BKT0_HYAAE, M4BM28_HYAAE, M4BME6_HYAAE, M4BMI6_HYAAE, M4BQC8_HYAAE, M4BT06_HYAAE, M4BU75_HYAAE, M4BU77_HYAAE, M4BUF5_HYAAE, M4BUF6_HYAAE, M4BUH0_HYAAE, M4BUH6_HYAAE, M4BXZ9_HYAAE, M4BY00_HYAAE, M4BY01_HYAAE, M4BZ77_HYAAE, M4BZZ9_HYAAE, M4C2E9_HYAAE, M4C344_HYAAE, M4C3Z5_HYAAE, M4C416_HYAAE, M4C6F8_HYAAE, M4C6I3_HYAAE
Acid phosphatase activity, and Alkaline phosphatase activity: M4B1T7_HYAAE, M4B4A4_HYAAE, M4B6P3_HYAAE, M4B892_HYAAE, M4B968_HYAAE, M4BDI1_HYAAE, M4BGL9_HYAAE, M4BGV0_HYAAE, M4BGV1_HYAAE, M4BJT7_HYAAE, M4BK46_HYAAE, M4BKT0_HYAAE, M4BM28_HYAAE, M4BME6_HYAAE, M4BMI6_HYAAE, M4BQC8_HYAAE, M4BT06_HYAAE, M4BU75_HYAAE, M4BU77_HYAAE, M4BUF5_HYAAE, M4BUF6_HYAAE, M4BUH0_HYAAE, M4BUH6_HYAAE, M4BXZ9_HYAAE, M4BY00_HYAAE, M4BY01_HYAAE, M4BZ77_HYAAE, M4C2E9_HYAAE, M4C3Z5_HYAAE, M4C416_HYAAE, M4C6I3_HYAAE
Acid phosphatase activity, and Alkaline phosphatase activity: M4B4A4_HYAAE, M4B6P3_HYAAE, M4B892_HYAAE, M4B968_HYAAE, M4BDI1_HYAAE, M4BGL9_HYAAE, M4BGV0_HYAAE, M4BGV1_HYAAE, M4BKT0_HYAAE, M4BM28_HYAAE, M4BME6_HYAAE, M4BMI6_HYAAE, M4BQC8_HYAAE, M4BT06_HYAAE, M4BU75_HYAAE, M4BU77_HYAAE, M4BUF6_HYAAE, M4BUH0_HYAAE, M4BUH6_HYAAE, M4BXZ9_HYAAE, M4BY00_HYAAE, M4BZ77_HYAAE, M4C2E9_HYAAE, M4C3Z5_HYAAE, M4C6I3_HYAAE
Mixed, incl. Purple acid phosphatase-like, N-terminal, and Pyrimidine salvage: M4B892_HYAAE, M4B968_HYAAE, M4BDI1_HYAAE, M4BGL9_HYAAE, M4BGV0_HYAAE, M4BGV1_HYAAE, M4BKT0_HYAAE, M4BME6_HYAAE, M4BMI6_HYAAE, M4BQC8_HYAAE, M4BU75_HYAAE, M4BU77_HYAAE, M4BUH6_HYAAE, M4BXZ9_HYAAE, M4C3Z5_HYAAE
Acid phosphatase activity, and Pyrimidine salvage: M4B892_HYAAE, M4BDI1_HYAAE, M4BGL9_HYAAE, M4BKT0_HYAAE, M4BME6_HYAAE, M4BMI6_HYAAE, M4BU75_HYAAE, M4BUH6_HYAAE, M4BXZ9_HYAAE, M4C3Z5_HYAAE
Pyrimidine salvage, and FAD metabolic process: M4BDI1_HYAAE, M4BGL9_HYAAE, M4BME6_HYAAE, M4BMI6_HYAAE, M4C3Z5_HYAAE
Ferric iron binding, and Histidine acid phosphatase active site: M4B4A4_HYAAE, M4B6P3_HYAAE, M4BM28_HYAAE, M4BT06_HYAAE, M4BUF6_HYAAE, M4C6I3_HYAAE
SPX domain, and C-type lectin fold: M4B756_HYAAE, M4BKA4_HYAAE, M4BZZ9_HYAAE, M4C344_HYAAE, M4C6F8_HYAAE
SNAP receptor activity, and Soluble NSF attachment protein activity: M4B1B4_HYAAE, M4B3L2_HYAAE, M4B420_HYAAE, M4B6I0_HYAAE, M4B6I1_HYAAE, M4B764_HYAAE, M4B7N4_HYAAE, M4B7N5_HYAAE, M4B7N6_HYAAE, M4B7T0_HYAAE, M4B7X2_HYAAE, M4B9Z5_HYAAE, M4BBG6_HYAAE, M4BBG7_HYAAE, M4BBI7_HYAAE, M4BCM7_HYAAE, M4BDV4_HYAAE, M4BEI4_HYAAE, M4BFS1_HYAAE, M4BFS2_HYAAE, M4BFT0_HYAAE, M4BGH3_HYAAE, M4BH53_HYAAE, M4BIB8_HYAAE, M4BIG9_HYAAE, M4BJL2_HYAAE, M4BN10_HYAAE, M4BNW3_HYAAE, M4BQI2_HYAAE, M4BRB4_HYAAE, M4BVI6_HYAAE, M4BW78_HYAAE, M4BZ47_HYAAE, M4C024_HYAAE, M4C1E9_HYAAE, M4C1F0_HYAAE, M4C1H3_HYAAE, M4C1T8_HYAAE, M4C1T9_HYAAE, M4C2M1_HYAAE, M4C4E3_HYAAE, M4C4E4_HYAAE, M4C669_HYAAE, M4C6Z5_HYAAE
SNARE complex: M4B1B4_HYAAE, M4B3L2_HYAAE, M4B7N4_HYAAE, M4B7N5_HYAAE, M4B7N6_HYAAE, M4B7X2_HYAAE, M4B9Z5_HYAAE, M4BBI7_HYAAE, M4BCM7_HYAAE, M4BDV4_HYAAE, M4BFS1_HYAAE, M4BFS2_HYAAE, M4BN10_HYAAE, M4BQI2_HYAAE, M4BRB4_HYAAE, M4BW78_HYAAE, M4BZ47_HYAAE, M4C024_HYAAE, M4C1E9_HYAAE, M4C1F0_HYAAE, M4C1T8_HYAAE, M4C1T9_HYAAE, M4C669_HYAAE, M4C6Z5_HYAAE
SNARE complex: M4B3L2_HYAAE, M4B7X2_HYAAE, M4B9Z5_HYAAE, M4BBI7_HYAAE, M4BCM7_HYAAE, M4BDV4_HYAAE, M4BFS1_HYAAE, M4BFS2_HYAAE, M4BN10_HYAAE, M4BQI2_HYAAE, M4BRB4_HYAAE, M4BZ47_HYAAE, M4C024_HYAAE, M4C1E9_HYAAE, M4C1F0_HYAAE, M4C1T8_HYAAE, M4C1T9_HYAAE, M4C669_HYAAE, M4C6Z5_HYAAE
SNARE complex: M4B9Z5_HYAAE, M4BBI7_HYAAE, M4BCM7_HYAAE, M4BDV4_HYAAE, M4BFS1_HYAAE, M4BFS2_HYAAE, M4BN10_HYAAE, M4BRB4_HYAAE, M4C1E9_HYAAE, M4C1T8_HYAAE, M4C1T9_HYAAE, M4C6Z5_HYAAE
SNARE complex: M4BBI7_HYAAE, M4BCM7_HYAAE, M4BFS2_HYAAE, M4BN10_HYAAE, M4C1E9_HYAAE, M4C6Z5_HYAAE
Extra-nuclear estrogen signaling, and Peptidyl-serine phosphorylation: M4B1K8_HYAAE, M4B6K5_HYAAE, M4BAS1_HYAAE, M4BK45_HYAAE, M4BL27_HYAAE, M4BNN8_HYAAE
Synaptobrevin, and Vesicle docking: M4B1B4_HYAAE, M4B7N4_HYAAE, M4B7N5_HYAAE, M4B7N6_HYAAE, M4BW78_HYAAE
Mixed, incl. Golgi stack, and Longin domain: M4B6I0_HYAAE, M4B6I1_HYAAE, M4B764_HYAAE, M4B7T0_HYAAE, M4BBG6_HYAAE, M4BBG7_HYAAE, M4BEI4_HYAAE, M4BFT0_HYAAE, M4BGH3_HYAAE, M4BH53_HYAAE, M4BIB8_HYAAE, M4BJL2_HYAAE, M4BNW3_HYAAE, M4C2M1_HYAAE, M4C4E4_HYAAE
Mixed, incl. Golgi stack, and Regulated-SNARE-like domain: M4B6I1_HYAAE, M4B764_HYAAE, M4B7T0_HYAAE, M4BBG7_HYAAE, M4BEI4_HYAAE, M4BFT0_HYAAE, M4BGH3_HYAAE, M4BH53_HYAAE, M4BIB8_HYAAE, M4BNW3_HYAAE
Snare region anchored in the vesicle membrane C-terminus, and Regulated-SNARE-like domain: M4B7T0_HYAAE, M4BEI4_HYAAE, M4BFT0_HYAAE, M4BH53_HYAAE, M4BNW3_HYAAE
HOPS complex, and Vam6/VPS39/TRAP1 family: M4B2S2_HYAAE, M4B4M8_HYAAE, M4BA01_HYAAE, M4BA20_HYAAE, M4BD39_HYAAE, M4BGP6_HYAAE, M4BGV5_HYAAE, M4BMQ5_HYAAE, M4BMQ6_HYAAE, M4BQ08_HYAAE, M4BQT0_HYAAE, M4BQT1_HYAAE, M4BTF5_HYAAE, M4BUR6_HYAAE, M4BUR7_HYAAE, M4BXZ2_HYAAE
HOPS complex: M4BA01_HYAAE, M4BD39_HYAAE, M4BGP6_HYAAE, M4BGV5_HYAAE, M4BMQ6_HYAAE, M4BQ08_HYAAE, M4BQT0_HYAAE, M4BQT1_HYAAE, M4BTF5_HYAAE, M4BUR7_HYAAE, M4BXZ2_HYAAE
HOPS complex: M4BGP6_HYAAE, M4BGV5_HYAAE, M4BQ08_HYAAE, M4BQT0_HYAAE, M4BTF5_HYAAE
HOPS complex: M4BA01_HYAAE, M4BD39_HYAAE, M4BQT1_HYAAE, M4BUR7_HYAAE, M4BXZ2_HYAAE
Retrograde transport at the Trans-Golgi-Network, and Syndetin: M4B2I0_HYAAE, M4B403_HYAAE, M4B428_HYAAE, M4B6M5_HYAAE, M4B6M6_HYAAE, M4B6P1_HYAAE, M4BAU0_HYAAE, M4BAZ8_HYAAE, M4BF78_HYAAE, M4BNC9_HYAAE, M4BQ71_HYAAE, M4BQB1_HYAAE, M4BUB7_HYAAE, M4BXR8_HYAAE, M4BXS9_HYAAE, M4BXT0_HYAAE, M4BXV3_HYAAE, M4BYP6_HYAAE, M4BZ39_HYAAE, M4BZ40_HYAAE, M4BZJ7_HYAAE, M4BZJ8_HYAAE
Golgi transport complex, and COG4 transport protein: M4B403_HYAAE, M4B6P1_HYAAE, M4BNC9_HYAAE, M4BQ71_HYAAE, M4BQB1_HYAAE, M4BUB7_HYAAE, M4BXS9_HYAAE, M4BXT0_HYAAE, M4BYP6_HYAAE, M4BZJ7_HYAAE, M4BZJ8_HYAAE
Golgi transport complex: M4B403_HYAAE, M4BNC9_HYAAE, M4BQ71_HYAAE, M4BQB1_HYAAE, M4BYP6_HYAAE
